EMBL GEMs Balneatrix alpica DSM 16621: Cofactor and Prosthetic Group Biosynthesis
Organism: Balneatrix alpica DSM 16621
126 reactions and 121 genes.
The model file names no subsystems; reactions are grouped by the subsystem or pathway that their identifiers have in BiGG, VMH, KEGG or MetaCyc, so a group may be only a fragment of its pathway.

1. 4-aminobenzoate synthase, EC 4.1.3.38
   4-amino-4-deoxychorismate => 4-Aminobenzoate + H+ + Pyruvate  (cytosol)
   Genes: WP_035461343.1 or WP_051527732.1

2. Dihydropteroate synthase, EC 2.5.1.15
   4-Aminobenzoate + 6-hydroxymethyl-dihydropterin pyrophosphate => Dihydropteroate + Diphosphate  (cytosol)
   Genes: WP_027312060.1

3. Dihydrofolate synthase, EC 6.3.2.17
   ATP + Dihydropteroate + L-Glutamate => ADP + 7,8-Dihydrofolate + H+ + Phosphate  (cytosol)
   Genes: WP_027311654.1 or WP_051527687.1

4. Dihydrofolate reductase, EC 1.5.1.3
   7,8-Dihydrofolate + H+ + NADPH <=> NADP+ + 5,6,7,8-Tetrahydrofolate  (cytosol)
   Genes: WP_027311840.1 or WP_027313484.1

5. 1-deoxy-D-xylulose 5-phosphate synthase, EC 2.2.1.7
   Glyceraldehyde 3-phosphate + H+ + Pyruvate => CO2 + 1-deoxy-D-xylulose 5-phosphate  (cytosol)
   Genes: WP_027312491.1

6. Pyridoxine 5'-phosphate synthase
   1-deoxy-D-xylulose 5-phosphate + NAD+ + O-Phospho-4-hydroxy-L-threonine => CO2 + H+ + 2 H2O + NADH + Pyridoxine 5'-phosphate + Phosphate  (cytosol)
   Genes: WP_027313966.1 and WP_035461869.1

7. Pyridoxine 5'-phosphate oxidase, EC 1.4.3.5
   O2 + Pyridoxine 5'-phosphate => Hydrogen peroxide + Pyridoxal 5'-phosphate  (cytosol)
   Genes: WP_027311949.1 or WP_027314292.1

8. D-alanine transaminase
   D-Alanine + Pyridoxal 5'-phosphate => Pyridoxamine 5'-phosphate + Pyruvate  (cytosol)
   Genes: WP_027312501.1 or WP_027313186.1 or WP_027313418.1 or (WP_027312501.1 and WP_027313186.1)

9. Pyridoxamine 5'-phosphate oxidase, EC 1.4.3.5
   H2O + O2 + Pyridoxamine 5'-phosphate => Hydrogen peroxide + Ammonium + Pyridoxal 5'-phosphate  (cytosol)
   Genes: WP_027311949.1 or WP_027314292.1

10. Alanine transaminase
   L-Alanine + Pyridoxal 5'-phosphate => Pyridoxamine 5'-phosphate + Pyruvate  (cytosol)
   Genes: WP_027312501.1 or WP_027313186.1 or WP_027313418.1 or (WP_027312501.1 and WP_027313186.1)

11. Thiazole phosphate synthesis
   ATP + L-Cysteine + 1-deoxy-D-xylulose 5-phosphate + L-Tyrosine => 4-Methyl-5-(2-phosphoethyl)-thiazole + L-Alanine + AMP + CO2 + H+ + H2O + Diphosphate + 4-Hydroxy-benzyl alcohol  (cytosol)
   Genes: WP_027312494.1 or WP_051527608.1

12. Thiamine-phosphate diphosphorylase, EC 2.5.1.3
   2-Methyl-4-amino-5-hydroxymethylpyrimidine diphosphate + 4-Methyl-5-(2-phosphoethyl)-thiazole + H+ => Diphosphate + Thiamin monophosphate  (cytosol)
   Genes: WP_027312086.1

13. Thiamine-phosphate kinase, EC 2.7.4.16
   ATP + Thiamin monophosphate => ADP + Thiamine diphosphate  (cytosol)
   Genes: WP_027312494.1 or WP_027313849.1

14. Thiamin pyrophosphatase, EC 3.6.1.15
   H2O + Thiamine diphosphate => H+ + Phosphate + Thiamin monophosphate  (cytosol)
   Genes: WP_027313213.1

15. Acidphosphatase, EC 3.1.3.2
   2 H2O + Thiamine diphosphate => H+ + 2 Phosphate + Thiamin  (cytosol)

16. Thiazole phosphate synthesis
   ATP + Dehydroglycine + 1-deoxy-D-xylulose 5-phosphate + H+ + IscS with bound sulfur + NADPH => 4-Methyl-5-(2-phosphoethyl)-thiazole + AMP + CO2 + 2 H2O + IscS sulfur acceptor protein + NADP+ + Diphosphate  (cytosol)

17. ISC Cysteine desulfuration
   L-Cysteine + IscS sulfur acceptor protein => L-Alanine + IscS with bound sulfur  (cytosol)
   Genes: WP_027314306.1

18. ISC [2Fe-2S] regeneration
   [2Fe-1S] desulfurated iron-sulfur cluster + IscS with bound sulfur + IscU scaffold protein => 4 H+ + IscS sulfur acceptor protein + IscU with bound [2Fe-2S] cluster  (cytosol)
   Genes: WP_027314306.1 and WP_027314307.1

19. ISC [2Fe-2S] Synthesis II
   FADH2 + 2 Fe2+ + 2 IscS with bound sulfur + IscU with bound [2Fe-2S] cluster => FAD + 6 H+ + 2 IscS sulfur acceptor protein + IscU with two bound [2Fe-2S] clusters  (cytosol)
   Genes: WP_027312938.1 and WP_027314306.1 and WP_027314307.1

20. ISC [4Fe-4S] Reduction
   FADH2 + 2 H+ + IscU with two bound [2Fe-2S] clusters => FAD + IscU with bound [4Fe-4S] cluster  (cytosol)
   Genes: WP_027314307.1

21. ISC [4Fe-4S] Transfer
   4 H+ + IscU with bound [4Fe-4S] cluster => [4Fe-4S] iron-sulfur cluster + IscU scaffold protein  (cytosol)
   Genes: WP_027314307.1 and WP_027314308.1

22. Iron-sulfur cluster damage (peroxide, spontaneous)
   2 [4Fe-4S] iron-sulfur cluster + 2 H+ + Hydrogen peroxide => 2 [3Fe-4S] damaged iron-sulfur cluster + 2 Fe3+ + 2 H2O  (cytosol)
   Genes: none (spontaneous)

23. Iron-sulfur cluster repair
   [3Fe-4S] damaged iron-sulfur cluster + Fe2+ => [4Fe-4S] iron-sulfur cluster  (cytosol)
   Genes: WP_027313934.1

24. Iron-sulfur cluster damage (nitrous oxide, spontaneous)
   2 [4Fe-4S] iron-sulfur cluster + 2 H+ + 2 Nitric oxide => 2 [3Fe-4S] damaged iron-sulfur cluster + 2 Fe3+ + H2O + Nitrous oxide  (cytosol)
   Genes: none (spontaneous)

25. Fe(III) reduction
   FADH2 + 2 Fe3+ => FAD + 2 Fe2+ + 2 H+  (cytosol)
   Genes: WP_051527472.1

26. Ferrochelatase, EC 4.99.1.1
   Fe2+ + Protoporphyrin => 2 H+ + Protoheme  (cytosol)
   Genes: WP_027313489.1

27. Heme O synthase, EC 2.5.1.-
   Farnesyl diphosphate + H2O + Protoheme => Heme O + Diphosphate  (cytosol)
   Genes: WP_051527773.1

28. Sirohydrochlorin ferrochelatase, EC 4.99.1.4
   Fe2+ + Sirohydrochlorin => 3 H+ + Siroheme  (cytosol)
   Genes: WP_027313877.1 or WP_081414465.1

29. Lipoate synthase
   [4Fe-4S] iron-sulfur cluster + 2 S-Adenosyl-L-methionine + H+ + NAD+ + Octanoate (protein bound) => [2Fe-2S] iron-sulfur cluster + 2 5'-Deoxyadenosine + 2 Fe2+ + Lipoate (protein bound) + 2 L-Methionine + NADH  (cytosol)
   Genes: WP_027314252.1

30. Biotin synthase
   [2Fe-2S] iron-sulfur cluster + S-Adenosyl-L-methionine + Dethiobiotin => [2Fe-1S] desulfurated iron-sulfur cluster + Biotin + 5'-Deoxyadenosine + H+ + L-Methionine  (cytosol)
   Genes: WP_027311988.1

31. Biotin synthase, EC 2.8.1.6
   Dethiobiotin + 2 Sulfur <=> Biotin + Hydrogen sulfide  (cytosol)

32. 5'-deoxyadenosine nuclosidase
   5'-Deoxyadenosine + H2O => 5'-deoxyribose + Adenine  (cytosol)

33. ISC [2Fe-2S] Transfer
   4 H+ + IscU with bound [2Fe-2S] cluster => [2Fe-2S] iron-sulfur cluster + IscU scaffold protein  (cytosol)
   Genes: WP_027314307.1 and WP_027314308.1

34. MoaD sulfuration (nadh, assumed)
   IscS with bound sulfur + MoaD Protein with bound AMP + NADH => AMP + IscS sulfur acceptor protein + MoaD Protein with thiocarboxylate + NAD+  (cytosol)
   Genes: WP_027314156.1 and WP_027314306.1

35. Molybdopterin synthase
   Cyclic pyranopterin monophosphate + Cu2+ + 2 MoaD Protein with thiocarboxylate => 5 H+ + 2 MoaD Protein with carboxylate + Molybdopterin  (cytosol)
   Genes: WP_027314156.1 and WP_027314157.1

36. Molybdopterin synthase sulfurylase
   ATP + H+ + MoaD Protein with carboxylate => MoaD Protein with bound AMP + Diphosphate  (cytosol)
   Genes: WP_027312135.1 or WP_027313189.1

37. Molybdopterin adenylyltransferase, EC 2.7.7.75
   ATP + H+ + Molybdopterin => Adenylated molybdopterin + Diphosphate  (cytosol)
   Genes: WP_035461864.1

38. Bis-molybdenum cofactor synthase
   Molybdenum cofactor + Adenylated molybdopterin => AMP + Bis-molybdenum cofactor + Cu2+  (cytosol)
   Genes: WP_027314152.1

39. Bis-molybdopterin guanine dinucleotide synthase (single GDP)
   Bis-molybdenum cofactor + GTP + H+ => Bis-molybdopterin mono-guanine dinucleotide + Diphosphate  (cytosol)
   Genes: WP_027314158.1 or (WP_027314150.1 and WP_027314158.1)

40. Bis-molybdopterin guanine dinucleotide synthase
   Bis-molybdopterin mono-guanine dinucleotide + GTP + H+ => Bis-molybdopterin guanine dinucleotide + Diphosphate  (cytosol)
   Genes: WP_027314158.1 or (WP_027314150.1 and WP_027314158.1)

41. Molybdenum cofactor synthase
   2 H+ + Molybdate + Adenylated molybdopterin => AMP + Cu2+ + H2O + Molybdenum cofactor  (cytosol)
   Genes: WP_027314152.1

42. S-adenosylmethione:2-demethylmenaquinone methyltransferase
   2-Demethylmenaquinone 8 + S-Adenosyl-L-methionine => S-Adenosyl-L-homocysteine + H+ + Menaquinone 8  (cytosol)
   Genes: WP_027311849.1 or WP_035461614.1

43. 4-amino-2-methyl-5-phosphomethylpyrimidine synthetase
   5-amino-1-(5-phospho-D-ribosyl)imidazole + H2O + NAD+ => 4-Amino-2-methyl-5-phosphomethylpyrimidine + 2 Formate + 3 H+ + NADH  (cytosol)
   Genes: WP_027311879.1

44. Phosphomethylpyrimidine kinase, EC 2.7.4.7
   4-Amino-2-methyl-5-phosphomethylpyrimidine + ATP => 2-Methyl-4-amino-5-hydroxymethylpyrimidine diphosphate + ADP  (cytosol)
   Genes: WP_027311878.1 or WP_027312086.1

45. 2-Methyl-4-amino-5-hydroxymethylpyrimidine diphosphatase
   2-Methyl-4-amino-5-hydroxymethylpyrimidine diphosphate + H2O => 4-Amino-2-methyl-5-phosphomethylpyrimidine + H+ + Phosphate  (cytosol)
   Genes: WP_027313213.1

46. 5-amino-6-(5-phosphoribosylamino)uracil reductase, EC 1.1.1.193
   5-Amino-6-(5'-phosphoribosylamino)uracil + H+ + NADPH => 5-Amino-6-(5'-phosphoribitylamino)uracil + NADP+  (cytosol)
   Genes: WP_027312499.1

47. Pyrimidine phosphatase, EC 3.1.3.-
   5-Amino-6-(5'-phosphoribitylamino)uracil + H2O => 4-(1-D-Ribitylamino)-5-aminouracil + Phosphate  (cytosol)
   Genes: WP_027313466.1

48. Riboflavin synthase, EC 2.5.1.78
   4-(1-D-Ribitylamino)-5-aminouracil + 3,4-dihydroxy-2-butanone 4-phosphate => 6,7-Dimethyl-8-(1-D-ribityl)lumazine + 2 H2O + Phosphate  (cytosol)
   Genes: WP_027312496.1 or WP_027313309.1

49. Riboflavin synthase, EC 2.5.1.9
   2 6,7-Dimethyl-8-(1-D-ribityl)lumazine => 4-(1-D-Ribitylamino)-5-aminouracil + Riboflavin  (cytosol)
   Genes: WP_027312498.1

50. Flavin reductase (NAD), EC 1.5.1.41
   H+ + NADH + Riboflavin => NAD+ + Reduced riboflavin  (cytosol)
   Genes: WP_051527472.1

51. Riboflavin kinase, EC 2.7.1.26
   ATP + Riboflavin => ADP + FMN + H+  (cytosol)
   Genes: WP_027312044.1

52. FMN adenylyltransferase, EC 2.7.7.2
   ATP + FMN + H+ => FAD + Diphosphate  (cytosol)
   Genes: WP_027312044.1

53. FMN reductase, EC 1.5.1.42
   FMN + H+ + NADH => Reduced FMN + NAD+  (cytosol)
   Genes: WP_027312621.1 or WP_051527472.1

54. FMN reductase, EC 1.5.1.39
   FMN + H+ + NADPH => Reduced FMN + NADP+  (cytosol)
   Genes: WP_051527472.1

55. Aspartate 1-decarboxylase, EC 4.1.1.15
   L-Aspartate + H+ => Beta-Alanine + CO2  (cytosol)
   Genes: WP_027313365.1

56. Pantothenate synthase, EC 6.3.2.1
   Beta-Alanine + ATP + (R)-Pantoate => AMP + H+ + (R)-Pantothenate + Diphosphate  (cytosol)
   Genes: WP_027312073.1

57. Pantothenate kinase, EC 2.7.1.33
   ATP + (R)-Pantothenate => D-4'-Phosphopantothenate + ADP + H+  (cytosol)
   Genes: WP_081414361.1

58. L-aspartate oxidase, EC 1.4.3.16
   L-Aspartate + O2 => H+ + Hydrogen peroxide + Iminoaspartate  (cytosol)
   Genes: WP_027313976.1

59. Quinolinate synthase, EC 2.5.1.72
   Dihydroxyacetone phosphate + Iminoaspartate => 2 H2O + Phosphate + Quinolinate  (cytosol)
   Genes: WP_027313396.1

60. Nicotinate-nucleotide diphosphorylase (carboxylating), EC 2.4.2.19
   2 H+ + 5-Phospho-alpha-D-ribose 1-diphosphate + Quinolinate => CO2 + Nicotinate D-ribonucleotide + Diphosphate  (cytosol)
   Genes: WP_027311428.1

61. Biotin synthase (ala-L producing)
   L-Cysteine + Dethiobiotin => L-Alanine + Biotin + 2 H+  (cytosol)
   Genes: WP_027311988.1

62. Biotin synthase, EC 2.8.1.6
   S-Adenosyl-L-methionine + Dethiobiotin + Sulfur => Biotin + 5'-Deoxyadenosine + H+ + L-Methionine  (cytosol)
   Genes: WP_027311988.1

63. Cobinamide adenyltransferase, EC 2.5.1.17
   ATP + Cobinamide + H+ <=> Adenosyl cobinamide + Inorganic triphosphate  (cytosol)
   Genes: WP_027313607.1

64. Cob(I)alamin adenosyltransferase, EC 2.5.1.17
   ATP + Cob(I)alamin + H+ <=> Adenosylcobalamin + Inorganic triphosphate  (cytosol)
   Genes: WP_027313607.1

65. Cobinamide adenyltransferase
   ATP + Cobinamide + H2O => Adenosyl cobinamide + Phosphate + Diphosphate  (cytosol)
   Genes: WP_027313607.1

66. Cob(I)alamin adenosyltransferase, EC 2.5.1.17
   ATP + Cob(I)alamin + H2O => Adenosylcobalamin + Phosphate + Diphosphate  (cytosol)
   Genes: WP_027313607.1

67. Chorismate pyruvate lyase, EC 4.1.3.40
   Chorismate => 4-Hydroxybenzoate + Pyruvate  (cytosol)
   Genes: WP_051527455.1

68. Hydroxybenzoate octaprenyltransferase, EC 2.5.1.39
   4-Hydroxybenzoate + All-trans-Octaprenyl diphosphate => 3-Octaprenyl-4-hydroxybenzoate + Diphosphate  (cytosol)
   Genes: WP_035460532.1

69. Octaprenyl-hydroxybenzoate decarboxylase, EC 4.1.1.98
   3-Octaprenyl-4-hydroxybenzoate + H+ => 2-Octaprenylphenol + CO2  (cytosol)
   Genes: WP_027311889.1

70. 2-Octaprenylphenol hydroxylase
   2-Octaprenylphenol + 0.5 O2 => 2-Octaprenyl-6-hydroxyphenol  (cytosol)
   Genes: WP_027311481.1

71. Cyclic pyranopterin monophosphate synthase, EC 4.1.99.18
   GTP + H2O => Cyclic pyranopterin monophosphate + Diphosphate  (cytosol)

72. 3,4-Dihydroxy-2-butanone-4-phosphate synthase, EC 4.1.99.12
   D-Ribulose 5-phosphate => 3,4-dihydroxy-2-butanone 4-phosphate + Formate + H+  (cytosol)
   Genes: WP_027312497.1

73. 1-Deoxy-D-xylulose kinase, EC 2.7.1
   ATP + 1-deoxy-D-xylulose => ADP + 1-deoxy-D-xylulose 5-phosphate + H+  (cytosol)
   Genes: WP_027312833.1

74. Erythrose 4-phosphate dehydrogenase, EC 1.2.1.72
   D-Erythrose 4-phosphate + H2O + NAD+ <=> 4-Phospho-D-erythronate + 2 H+ + NADH  (cytosol)
   Genes: WP_027312283.1 or WP_027312914.1

75. Erythronate 4-phosphate (4per) dehydrogenase, EC 1.1.1.290
   4-Phospho-D-erythronate + NAD+ <=> H+ + NADH + 2-Oxo-3-hydroxy-4-phosphobutanoate  (cytosol)
   Genes: WP_035461552.1

76. O-Phospho-4-hydroxy-L-threonine:2-oxoglutarate aminotransferase, EC 2.6.1.52
   L-Glutamate + 2-Oxo-3-hydroxy-4-phosphobutanoate <=> 2-Oxoglutarate + O-Phospho-4-hydroxy-L-threonine  (cytosol)
   Genes: WP_027313140.1

77. 4-Hydroxy-L-threonine synthase, EC 4.2.3.1
   H2O + O-Phospho-4-hydroxy-L-threonine => 4-Hydroxy-L-threonine + Phosphate  (cytosol)
   Genes: WP_027313991.1

78. FAD reductase, EC 1.5.1.45
   FAD + H+ + NADH => FADH2 + NAD+  (cytosol)
   Genes: WP_051527472.1

79. Gamma-glutamylcysteine synthetase, EC 6.3.2.2
   ATP + L-Cysteine + L-Glutamate => ADP + Gamma-L-Glutamyl-L-cysteine + H+ + Phosphate  (cytosol)
   Genes: WP_051527609.1

80. Glutathione synthetase, EC 6.3.2.3
   ATP + Gamma-L-Glutamyl-L-cysteine + Glycine => ADP + Reduced glutathione + H+ + Phosphate  (cytosol)
   Genes: WP_027312919.1

81. Formaldehyde glutathione ligase (spontaneous), EC 4.4.1.22
   Formaldehyde + Reduced glutathione <=> Hydroxymethylglutathione  (cytosol)
   Genes: none (spontaneous)

82. Formaldehyde dehydrogenase, EC 1.1.1, 1.1.1.284
   Hydroxymethylglutathione + NAD+ <=> S-Formylglutathione + H+ + NADH  (cytosol)
   Genes: WP_027313891.1

83. S-Formylglutathione hydralase, EC 3.1.2.12
   S-Formylglutathione + H2O => Formate + Reduced glutathione + H+  (cytosol)
   Genes: WP_027313890.1

84. Glutathione oxidoreductase, EC 1.8.1.7
   Oxidized glutathione + H+ + NADPH <=> 2 Reduced glutathione + NADP+  (cytosol)
   Genes: WP_027313282.1

85. GTP cyclohydrolase I, EC 3.5.4.16
   GTP + H2O => 2-Amino-4-hydroxy-6-(erythro-1,2,3-trihydroxypropyl)dihydropteridine triphosphate + Formate + H+  (cytosol)
   Genes: WP_027312623.1 or WP_027313729.1

86. Dihydroneopterin triphosphate pyrophosphatase, EC 3.6.1.67
   2-Amino-4-hydroxy-6-(erythro-1,2,3-trihydroxypropyl)dihydropteridine triphosphate + H2O => Dihydroneopterin monophosphate + H+ + Diphosphate  (cytosol)
   Genes: WP_027311833.1 or WP_027312686.1 or WP_027313339.1 or WP_027313367.1 or WP_051527787.1

87. Dihydroneopterin monophosphate dephosphorylase, EC 3.6.1.-
   Dihydroneopterin monophosphate + H2O => Dihydroneopterin + Phosphate  (cytosol)
   Genes: WP_027311833.1 or WP_027313339.1 or WP_027313367.1 or WP_051527787.1

88. Dihydroneopterin aldolase reversible, EC 4.1.2.25
   Dihydroneopterin <=> 6-hydroxymethyl dihydropterin + Glycolaldehyde  (cytosol)
   Genes: WP_027314184.1

89. 6-hydroxymethyl-dihydropterin pyrophosphokinase, EC 2.7.6.3
   6-hydroxymethyl dihydropterin + ATP => 6-hydroxymethyl-dihydropterin pyrophosphate + AMP + H+  (cytosol)
   Genes: WP_035460574.1

90. GTP diphosphokinase, EC 2.7.6.5
   ATP + GTP => AMP + Guanosine 3'-diphosphate 5'-triphosphate + H+  (cytosol)
   Genes: WP_027313962.1

91. Guanosine-5'-triphosphate,3'-diphosphate diphosphatase, EC 3.6.1.40
   Guanosine 3'-diphosphate 5'-triphosphate + H2O => H+ + Phosphate + Guanosine 3',5'-bis(diphosphate)  (cytosol)
   Genes: WP_027311886.1

92. Guanosine-3',5'-bis(diphosphate) 3'-diphosphatase, EC 3.1.7.2
   H2O + Guanosine 3',5'-bis(diphosphate) => GDP + Diphosphate  (cytosol)
   Genes: WP_027311664.1

93. Hydroxyethylthiazole kinase, EC 2.7.1.50
   4-Methyl-5-(2-hydroxyethyl)-thiazole + ATP => 4-Methyl-5-(2-phosphoethyl)-thiazole + ADP + H+  (cytosol)

94. Hydroxymethylpyrimidine kinase (ATP), EC 2.7.1.49
   4-Amino-5-hydroxymethyl-2-methylpyrimidine + ATP => 4-Amino-2-methyl-5-phosphomethylpyrimidine + ADP + H+  (cytosol)
   Genes: WP_027311878.1 or WP_027312086.1

95. Isopentenyl-diphosphate D-isomerase, EC 5.3.3.2
   Isopentenyl diphosphate <=> Dimethylallyl diphosphate  (cytosol)
   Genes: WP_027311420.1 or WP_051527815.1

96. Dimethylallyltranstransferase, EC 2.5.1.1
   Dimethylallyl diphosphate + Isopentenyl diphosphate => Geranyl diphosphate + Diphosphate  (cytosol)
   Genes: WP_081414362.1

97. Geranyltranstransferase, EC 2.5.1.10
   Geranyl diphosphate + Isopentenyl diphosphate => Farnesyl diphosphate + Diphosphate  (cytosol)
   Genes: WP_081414362.1

98. Octaprenyl pyrophosphate synthase, EC 2.5.1.90
   Farnesyl diphosphate + 5 Isopentenyl diphosphate => All-trans-Octaprenyl diphosphate + 5 Diphosphate  (cytosol)
   Genes: WP_027312037.1

99. 1,4-dihydroxy-2-naphthoate octaprenyltransferase, EC 2.5.1.74
   1,4-Dihydroxy-2-naphthoate + H+ + All-trans-Octaprenyl diphosphate => 2-Demethylmenaquinol 8 + CO2 + Diphosphate  (cytosol)
   Genes: WP_051527681.1

100. S-adenosylmethione:2-demthylmenaquinole methyltransferase (menaquinone 8), EC 2.1.1.163
   2-Demethylmenaquinol 8 + S-Adenosyl-L-methionine => S-Adenosyl-L-homocysteine + H+ + Menaquinol 8  (cytosol)
   Genes: WP_027311849.1

101. Undecaprenyl diphosphate synthase, EC 2.5.1, 2.5.1.31, 2.5.1.
   Farnesyl diphosphate + 8 Isopentenyl diphosphate => 8 Diphosphate + Undecaprenyl diphosphate  (cytosol)
   Genes: WP_027312181.1

102. Lipoyl(octanoyl) transferase
   H+ + Octanoyl-ACP (n-C8:0ACP) => Acyl carrier protein + Octanoate (protein bound)  (cytosol)
   Genes: WP_027314251.1

103. 3-methyl-2-oxobutanoate hydroxymethyltransferase, EC 2.1.2.11
   3-Methyl-2-oxobutanoate + H2O + 5,10-Methylenetetrahydrofolate => 2-Dehydropantoate + 5,6,7,8-Tetrahydrofolate  (cytosol)
   Genes: WP_027312074.1

104. 2-dehydropantoate 2-reductase, EC 1.1.1.169
   2-Dehydropantoate + H+ + NADPH => NADP+ + (R)-Pantoate  (cytosol)
   Genes: WP_081414280.1

105. NAD diphosphatase, EC 3.6.1.9
   H2O + NAD+ => AMP + 2 H+ + NMN  (cytosol)
   Genes: WP_027312695.1 or WP_027313876.1 or WP_051527649.1

106. NAD kinase, EC 2.7.1.23
   ATP + NAD+ => ADP + H+ + NADP+  (cytosol)
   Genes: WP_027313319.1

107. NAD synthase (nh3), EC 6.3.1.5
   ATP + Deamino-NAD+ + Ammonium => AMP + H+ + NAD+ + Diphosphate  (cytosol)
   Genes: WP_027312267.1

108. Nicotinamidase, EC 3.5.1.19
   H2O + Nicotinamide => Nicotinate + Ammonium  (cytosol)
   Genes: WP_027311744.1 or WP_027312860.1 or WP_027312983.1

109. Naphthoate synthase, EC 4.1.3.36
   O-Succinylbenzoyl-CoA => CoA + 1,4-Dihydroxy-2-naphthoate  (cytosol)
   Genes: WP_035461891.1

110. Phosphopantothenoylcysteine decarboxylase, EC 4.1.1.36
   N-((R)-4-Phosphopantothenoyl)-L-cysteine + H+ => CO2 + Pantetheine 4'-phosphate  (cytosol)
   Genes: WP_035460502.1

111. Pantetheine-phosphate adenylyltransferase, EC 2.7.7.3
   ATP + H+ + Pantetheine 4'-phosphate => Dephospho-CoA + Diphosphate  (cytosol)
   Genes: WP_035461253.1

112. Dephospho-CoA kinase, EC 2.7.1.24
   ATP + Dephospho-CoA => ADP + CoA + H+  (cytosol)
   Genes: WP_027313013.1

113. Pyridoxal kinase, EC 2.7.1.35
   ATP + Pyridoxal => ADP + H+ + Pyridoxal 5'-phosphate  (cytosol)

114. Tyrosine lyase, EC 4.1.99.19
   S-Adenosyl-L-methionine + NADPH + L-Tyrosine => P-Cresol + 5'-Deoxyadenosine + Dehydroglycine + H+ + L-Methionine + NADP+  (cytosol)
   Genes: WP_027311894.1

115. Coproporphyrinogen oxidase (O2 required), EC 1.3.3.3
   Coproporphyrinogen III + 2 H+ + O2 => 2 CO2 + 2 H2O + Protoporphyrinogen IX  (cytosol)
   Genes: WP_027311628.1

116. Protoporphyrinogen oxidase (aerobic), EC 1.3.3.4
   1.5 O2 + Protoporphyrinogen IX => 3 H2O + Protoporphyrin  (cytosol)
   Genes: WP_027312136.1

117. Oxygen Independent coproporphyrinogen-III oxidase, EC 1.3.99.22
   2 S-Adenosyl-L-methionine + Coproporphyrinogen III => 2 CO2 + 2 5'-Deoxyadenosine + 2 L-Methionine + Protoporphyrinogen IX  (cytosol)
   Genes: WP_027312575.1 or WP_027313342.1

118. Glutamate-1-semialdehyde aminotransferase, EC 5.4.3.8
   L-Glutamate 1-semialdehyde <=> 5-Amino-4-oxopentanoate  (cytosol)
   Genes: WP_027312085.1

119. Porphobilinogen synthase, EC 4.2.1.24
   2 5-Amino-4-oxopentanoate => H+ + 2 H2O + Porphobilinogen  (cytosol)
   Genes: WP_027311884.1

120. Hydroxymethylbilane synthase, EC 4.3.1.8
   H2O + 4 Porphobilinogen => Hydroxymethylbilane + 4 Ammonium  (cytosol)
   Genes: WP_027311891.1

121. Uroporphyrinogen-III synthase, EC 4.2.1.75
   Hydroxymethylbilane => H2O + Uroporphyrinogen III  (cytosol)
   Genes: WP_051527474.1

122. Uroporphyrinogen methyltransferase, EC 2.1.1.107
   2 S-Adenosyl-L-methionine + Uroporphyrinogen III => 2 S-Adenosyl-L-homocysteine + Dihydrosirohydrochlorin + H+  (cytosol)
   Genes: WP_027313877.1 or WP_081414311.1 or WP_081414465.1

123. Sirohydrochlorin dehydrogenase (NAD), EC 1.3.1.76
   Dihydrosirohydrochlorin + NAD+ => H+ + NADH + Sirohydrochlorin  (cytosol)
   Genes: WP_027313877.1 or WP_081414465.1

124. Uroporphyrinogen decarboxylase (uroporphyrinogen III), EC 4.1.1.37
   4 H+ + Uroporphyrinogen III => 4 CO2 + Coproporphyrinogen III  (cytosol)
   Genes: WP_027312507.1

125. Glutamyl-tRNA reductase, EC 1.2.1.70
   L-Glutamyl-tRNA(Glu) + H+ + NADPH => L-Glutamate 1-semialdehyde + NADP+ + TRNA (Glu)  (cytosol)
   Genes: WP_027312138.1

126. Glutamyl-tRNA synthetase, EC 6.1.1.24
   ATP + L-Glutamate + TRNA (Glu) => AMP + L-Glutamyl-tRNA(Glu) + Diphosphate  (cytosol)
   Genes: WP_027312078.1 or WP_027313055.1

Genes: WP_027313213.1, WP_027313991.1, WP_035461343.1, WP_051527732.1, WP_027312501.1, WP_027313186.1, WP_027313418.1, WP_027311849.1, WP_035461614.1, WP_027311879.1, WP_027312499.1, WP_027313365.1, WP_027313976.1, WP_027314152.1, WP_027314158.1, WP_027314150.1, WP_027311988.1, WP_027313607.1, WP_051527455.1, WP_027311628.1, WP_027312575.1, WP_027313342.1, WP_027312497.1, WP_027311840.1, WP_027313484.1, WP_027311654.1, WP_051527687.1, WP_051527681.1, WP_027314184.1, WP_027312060.1, WP_081414362.1, WP_027311833.1, WP_027313339.1, WP_027313367.1, WP_051527787.1, WP_027312686.1, WP_027313013.1, WP_081414280.1, WP_027312491.1, WP_027312833.1, WP_027312283.1, WP_027312914.1, WP_051527472.1, WP_027313891.1, WP_027313489.1, WP_027313934.1, WP_027312044.1, WP_027312621.1, WP_027312085.1, WP_051527609.1, WP_027312138.1, WP_027312078.1, WP_027313055.1, WP_027313282.1, WP_027312919.1, WP_027312623.1, WP_027313729.1, WP_027311886.1, WP_027313962.1, WP_035460532.1, WP_051527773.1, WP_027311891.1, WP_027311878.1, WP_027312086.1, WP_035460574.1, WP_027314306.1, WP_027314307.1, WP_027312938.1, WP_027314308.1, WP_027311420.1, WP_051527815.1, WP_027314251.1, WP_027314252.1, WP_027314156.1, WP_027312074.1, WP_035461864.1, WP_027314157.1, WP_027312135.1, WP_027313189.1, WP_027312695.1, WP_027313876.1, WP_051527649.1, WP_027313319.1, WP_027312267.1, WP_027311744.1, WP_027312860.1, WP_027312983.1, WP_027311428.1, WP_035461891.1, WP_027312037.1, WP_027313140.1, WP_027311889.1, WP_027311481.1, WP_027312073.1, WP_027311949.1, WP_027314292.1, WP_027313966.1, WP_035461869.1, WP_035461552.1, WP_027313466.1, WP_081414361.1, WP_027311884.1, WP_035460502.1, WP_027311664.1, WP_027312136.1, WP_035461253.1, WP_027313396.1, WP_027312496.1, WP_027313309.1, WP_027312498.1, WP_027313890.1, WP_027313877.1, WP_081414465.1, WP_027312494.1, WP_051527608.1, WP_027313849.1, WP_027311894.1, WP_027312181.1, WP_081414311.1, WP_051527474.1, WP_027312507.1